MapMan bin: Protein modification > glycosylation > N-linked glycosylation > complex N-glycan maturation > class-II glucosidase II heterodimer > subunit alpha
Species: Solanum tuberosum
Database: MapMan bin assignment (PLAZA 5.0)
Identifier: 18.1.1.6.2.1
Parent bin: Protein modification > glycosylation > N-linked glycosylation > complex N-glycan maturation > class-II glucosidase II heterodimer

Genes assigned to this bin (1):
- LOC102604001 (neutral alpha-glucosidase AB-like)
